L-proline biosynthesis in Bordetella bronchiseptica RB50

Class: Amino-acid biosynthesis. Proteins placed by automatic annotation (unreviewed entries).

Sub-pathway: L-proline from L-glutamate 5-semialdehyde
Step 1 of 1: pyrroline-5-carboxylate reductase (EC 1.5.1.2). Genes: proC (BB2376, A0A0H3LSN6), proC (BB2911, A0A0H3LU43)
  L-proline + NAD(+) = (S)-1-pyrroline-5-carboxylate + NADH + 2 H(+) [RHEA:14105]
  L-proline + NADP(+) = (S)-1-pyrroline-5-carboxylate + NADPH + 2 H(+) [RHEA:14109]
